Glycerophospholipid metabolism in Halorhabdus utahensis DSM 12940

Class: Membrane lipid metabolism. Proteins placed by automatic annotation (unreviewed entries).

Member: sn-glycerol-1-phosphate dehydrogenase (EC 1.1.1.261). Genes: egsA (Huta_0604, C7NSY0)
  sn-glycerol 1-phosphate + NAD(+) = dihydroxyacetone phosphate + NADH + H(+) [RHEA:21412]
  sn-glycerol 1-phosphate + NADP(+) = dihydroxyacetone phosphate + NADPH + H(+) [RHEA:21416]
Member: CDP-2,3-bis-(O-geranylgeranyl)-sn-glycerol synthase (EC 2.7.7.67). Genes: carS (Huta_0926, C7NUU6)
  2,3-bis-O-(geranylgeranyl)-sn-glycerol 1-phosphate + CTP + H(+) = CDP-2,3-bis-O-(geranylgeranyl)-sn-glycerol + diphosphate [RHEA:25690]
